Organism: Brassica rapa FPsc
Source: Brapa_FPscCyc table of 20180702 (computationally predicted pathway/genome database)

Reaction steps:
1. H+ + 2 pyruvate => (S)-2-acetolactate + CO2 (EC 2.2.1.6)
   enzyme: acetolactate synthase, encoded by Brara.A02375, Brara.B00648, Brara.C01628, Brara.D01924, Brara.E00312, Brara.E01191, Brara.F03282
2. (S)-2-acetolactate + NADPH + H+ => (2R)-2,3-dihydroxy-3-methylbutanoate + NADP+ (EC 1.1.1.86)
   enzyme: (2R)-2,3-dihydroxy-3-methylbutanoate:NADP+ oxidoreductase (isomerizing), encoded by Brara.D00230, Brara.G01807, Brara.I04036
3. (2R)-2,3-dihydroxy-3-methylbutanoate => 3-methyl-2-oxobutanoate + H2O (EC 4.2.1.9)
   enzyme: 2,3-dihydroxy-isovalerate dehydratase, encoded by Brara.A02588, Brara.G00612
4. L-glutamate + 3-methyl-2-oxobutanoate <=> L-valine + 2-oxoglutarate (EC 2.6.1.42)
   enzyme: valine transaminase, encoded by Brara.A03737, Brara.F02865, Brara.I00474

Genes (15): Brara.A02375, Brara.B00648, Brara.C01628, Brara.D01924, Brara.E00312, Brara.E01191, Brara.F03282, Brara.D00230, Brara.G01807, Brara.I04036, Brara.A02588, Brara.G00612, Brara.A03737, Brara.F02865, Brara.I00474

Pathway name: L-valine biosynthesis

Identifier: VALSYN-PWY
Pathway class: L-valine Biosynthesis
Part of: superpathway of branched chain amino acid biosynthesis
Linked pathways: 3-methyl-2-oxobutanoate -> phosphopantothenate biosynthesis I -> L-alanine biosynthesis I -> L-leucine biosynthesis
Evidence in the reference record: experimental

Summary (from the reference record of this pathway):
All three branched-chain amino acids, leucine, isoleucine and valine, are essential amino acids, which human and animals must obtain from their diet. The biosynthesis pathways in plants are largely inferred from microbial pathways. Valine and leucine are both derived from pyruvate. Their biosynthesis shares the same initial steps. On the other hand, isoleucine is derived from threonine. However, the isoleucine biosynthesis pathway is almost parallel to valine biosynthesis, except for its first step which involves a threonine deaminase. These two pathways share four common enzymes, each enzyme has dual substrate specificity. Many steps in the branched-chain amino acid biosynthesis pathways are commercially significant targets for herbicides. They include threonine deaminase, acetolactate synthase, and ketol-acid reductoisomerase. This pathway occurs in plastids.
